Folate biosynthesis in Streptococcus pneumoniae TIGR4 ATCC BAA-334

Genome GCF_000006885.1 (Bacilli); 7 of 9 orthologous groups present.

- FolE, GTP cyclohydrolase I (COG0302; EC 3.5.4.16): SP_RS01430 (WP_000380916.1, 184 aa)
  GTP + H2O = 7,8-dihydroneopterin 3'-triphosphate + formate + H(+)
- NIF3, GTP cyclohydrolase II (COG0327; EC 3.5.4.16): SP_RS07935 (WP_000881169.1, 265 aa)
  GTP + H2O = 7,8-dihydroneopterin 3'-triphosphate + formate + H(+)
- FolB, Dihydroneopterin aldolase (COG1539; EC 4.1.2.25): SP_RS01435 (WP_000372529.1, 270 aa)
  7,8-dihydroneopterin = 6-hydroxymethyl-7,8-dihydropterin + glycolaldehyde
- FolK, 7,8-dihydro-6-hydroxymethylpterin-pyrophosphokinase (COG0801; EC 2.7.6.3): SP_RS01435 (WP_000372529.1, 270 aa)
  6-hydroxymethyl-7,8-dihydropterin + ATP = (7,8-dihydropterin-6-yl)methyl diphosphate + AMP + H(+)
- FolP, Dihydropteroate synthase (COG0294; EC 2.5.1.15): SP_RS01420 (WP_000975730.1, 324 aa)
  (7,8-dihydropterin-6-yl)methyl diphosphate + 4-aminobenzoate = 7,8-dihydropteroate + diphosphate
- FolC, Folylpolyglutamate synthase/Dihydrofolate synthase (COG0285; EC 6.3.2.12;EC 6.3.2.17): SP_RS00955 (WP_000464332.1, 416 aa), SP_RS01425 (WP_000658423.1, 440 aa)
  7,8-dihydropteroate + L-glutamate + ATP = 7,8-dihydrofolate + ADP + phosphate + H(+); (6S)-5,6,7,8-tetrahydrofolyl-(gamma-L-Glu)(n) + L-glutamate + ATP = (6S)-5,6,7,8-tetrahydrofolyl-(gamma-L-Glu)(n+1) + ADP + phosphate + H(+)
- FolA, Dihydrofolate reductase (COG0262; EC 1.5.1.3): SP_RS07745 (WP_000162484.1, 168 aa)
  (6S)-5,6,7,8-tetrahydrofolate + NADP(+) = 7,8-dihydrofolate + NADPH + H(+)
Not found in this genome: FolE2 (COG1469), PhoA (COG1785)
